UDP-alpha-D-glucuronate biosynthesis in Chloroherpeton thalassium ATCC 35110

Class: Nucleotide-sugar biosynthesis. Proteins placed by automatic annotation (unreviewed entries).

Sub-pathway: UDP-alpha-D-glucuronate from UDP-alpha-D-glucose
Step 1 of 1: UDP-glucose 6-dehydrogenase (EC 1.1.1.22). Genes: Ctha_0204 (B3QT32)
  UDP-alpha-D-glucose + 2 NAD(+) + H2O = UDP-alpha-D-glucuronate + 2 NADH + 3 H(+) [RHEA:23596]
